Pathway: Cyanoamino acid metabolism - Luteolibacter sp. LG18
KEGG pathway lui00460
Organism: Luteolibacter sp. LG18 (Prokaryotes > Bacteria > Verrucomicrobiota > Luteolibacter)
Derived from the reference map by orthology, which does not show that the pathway is active here.
Class: Metabolism > Metabolism of other amino acids

[Reactions]
L-Asparagine => L-Aspartate. L-Asparagine + H2O <=> L-Aspartate + Ammonia (R00485, EC 3.5.1.1). Catalysed by L-asparaginase: aspG (llg_10390).
Dhurrin => (S)-4-Hydroxymandelonitrile. Dhurrin + H2O <=> (S)-4-Hydroxymandelonitrile + beta-D-Glucose (R10035, EC 3.2.1.21). Catalysed by beta-glucosidase: bglB (llg_20850).
Glycine <=> L-Serine. 5,10-Methylenetetrahydrofolate + Glycine + H2O <=> Tetrahydrofolate + L-Serine (R00945, EC 2.1.2.1). Catalysed by glycine hydroxymethyltransferase: llg_19260.
Prunasin => Mandelonitrile. Prunasin + H2O <=> Mandelonitrile + D-Glucose (R02558, EC 3.2.1.21). Catalysed by beta-glucosidase: bglB.
Amygdalin => Prunasin. Prunasin + D-Glucose <=> Amygdalin + H2O (R02985, EC 3.2.1.21). Catalysed by beta-glucosidase: bglB.
Lotaustralin => (2R)-2-Hydroxy-2-methylbutanenitrile. Lotaustralin + H2O <=> (2R)-2-Hydroxy-2-methylbutanenitrile + beta-D-Glucose (R10039, EC 3.2.1.21). Catalysed by beta-glucosidase: bglB.
Linamarin => Acetone cyanohydrin. Linamarin + H2O <=> Acetone cyanohydrin + beta-D-Glucose (R10040, EC 3.2.1.21). Catalysed by beta-glucosidase: bglB.
